(R)-pantothenate biosynthesis in Pseudogymnoascus destructans 20631-21

Class: Cofactor biosynthesis. Proteins placed by automatic annotation (unreviewed entries).

Sub-pathway: (R)-pantoate from 3-methyl-2-oxobutanoate
Step 1 of 2: 3-methyl-2-oxobutanoate hydroxymethyltransferase (EC 2.1.2.11). Genes: GMDG_02010 (L8G2F7)
  (6R)-5,10-methylene-5,6,7,8-tetrahydrofolate + 3-methyl-2-oxobutanoate + H2O = 2-dehydropantoate + (6S)-5,6,7,8-tetrahydrofolate [RHEA:11824]

Sub-pathway: (R)-pantothenate from (R)-pantoate and beta-alanine
Step 1 of 1: pantoate--beta-alanine ligase (AMP-forming) (EC 6.3.2.1). Genes: GMDG_04296 (L8GAY6)
  (R)-pantoate + beta-alanine + ATP = (R)-pantothenate + AMP + diphosphate + H(+) [RHEA:10912]
